L-leucine degradation in Erythrocercus mccallii

Class: Amino-acid degradation. Proteins placed by automatic annotation (unreviewed entries).

Sub-pathway: (S)-3-hydroxy-3-methylglutaryl-CoA from 3-isovaleryl-CoA
Step 1 of 3: isovaleryl-CoA dehydrogenase (EC 1.3.8.4); short-chain acyl-CoA dehydrogenase (EC 1.3.8.1). Genes: Ivd (ERYMCC_R08140, A0A7K5PTQ6)
  3-methylbutanoyl-CoA + oxidized [electron-transfer flavoprotein] + H(+) = 3-methylbut-2-enoyl-CoA + reduced [electron-transfer flavoprotein] [RHEA:12276]
  pentanoyl-CoA + oxidized [electron-transfer flavoprotein] + H(+) = (2E)-pentenoyl-CoA + reduced [electron-transfer flavoprotein] [RHEA:43456]
  hexanoyl-CoA + oxidized [electron-transfer flavoprotein] + H(+) = (2E)-hexenoyl-CoA + reduced [electron-transfer flavoprotein] [RHEA:43464]
  butanoyl-CoA + oxidized [electron-transfer flavoprotein] + H(+) = (2E)-butenoyl-CoA + reduced [electron-transfer flavoprotein] [RHEA:24004]
Step 2 of 3: methylcrotonoyl-CoA carboxylase (EC 6.4.1.4). Genes: Mccc2 (ERYMCC_R09509, A0A7K5PEU5), ERYMCC_R06932 (A0A7K5PS63)
  3-methylbut-2-enoyl-CoA + hydrogencarbonate + ATP = 3-methyl-(2E)-glutaconyl-CoA + ADP + phosphate + H(+) [RHEA:13589]
